Organism: Vibrio halioticoli NBRC 102217. Proteins placed by automatic annotation (unreviewed entries).

Sub-pathway: 1,4-dihydroxy-2-naphthoate from chorismate
Step 1 of 7: isochorismate synthase (EC 5.4.4.2). Genes: menF (VHA01S_005_01370, V5FB96)
  chorismate = isochorismate [RHEA:18985]
Step 2 of 7: 2-succinyl-5-enolpyruvyl-6-hydroxy-3-cyclohexene-1-carboxylic-acid synthase (EC 2.2.1.9). Genes: menD (VHA01S_005_01360, V5FHP2)
  isochorismate + 2-oxoglutarate + H(+) = 5-enolpyruvoyl-6-hydroxy-2-succinyl-cyclohex-3-ene-1-carboxylate + CO2 [RHEA:25593]
Step 3 of 7: 2-succinyl-6-hydroxy-2,4-cyclohexadiene-1-carboxylate synthase (EC 4.2.99.20). Genes: menH (VHA01S_005_01350, V5FF66)
  5-enolpyruvoyl-6-hydroxy-2-succinyl-cyclohex-3-ene-1-carboxylate = (1R,6R)-6-hydroxy-2-succinyl-cyclohexa-2,4-diene-1-carboxylate + pyruvate [RHEA:25597]
Step 4 of 7: o-succinylbenzoate synthase (EC 4.2.1.113). Genes: menC (VHA01S_005_01340, V5HGE7)
  (1R,6R)-6-hydroxy-2-succinyl-cyclohexa-2,4-diene-1-carboxylate = 2-succinylbenzoate + H2O [RHEA:10196]
Step 6 of 7: 1,4-dihydroxy-2-naphthoyl-CoA synthase (EC 4.1.3.36). Genes: menB (VHA01S_026_00140, V5FDJ7)
  2-succinylbenzoyl-CoA + H(+) = 1,4-dihydroxy-2-naphthoyl-CoA + H2O [RHEA:26562]

Pathway: 1,4-dihydroxy-2-naphthoate biosynthesis (quinol/quinone metabolism) in Vibrio halioticoli NBRC 102217.
